# Methylmalonyl-CoA epimerase, mitochondrial (MCEE, UniProt Q2KIZ3)

Organism: Bos taurus
EC: 5.1.99.1

## Reactions catalysed
S-Methylmalonyl-CoA => R-Methylmalonyl-CoA